One subsystem of 16bestgem Saccharina japonica, a genome-scale metabolic model of Saccharina japonica: 5 reactions and 10 genes.

1. RXN-19022
   γ-L-glutamyl 5-phosphate → 5-oxo-L-proline + phosphate + H+  (cytosol)

2. 5-Oxoproline amidohydrolase (ATP-hydrolysing)
   ATP + 5-oxo-L-proline + 2 H2O → H+ + L-glutamate + phosphate + ADP  (cytosol)
   Genes: (SJ14596) or (SJ18493) or (SJ03611) or (SJ17481)

3. glutaminyl-peptide cyclotransferase
   a [protein] with an N-terminal L-glutamine → a [protein] with an N-terminal 5-oxo-L-proline + ammonium  (cytosol)
   Genes: (SJ03027) or (SJ05174)

4. 5-oxoprolyl-peptidase
   a [protein] with an N-terminal 5-oxo-L-proline + H2O → 5-oxo-L-proline + a peptide  (cytosol)
   Genes: (SJ08690) or (SJ08692) or (SJ00680) or (SJ08691) or (SJ08690 and SJ08691 and SJ08692) or (SJ08690 and SJ08692)

5. RXN-19146
   a [protein] with an N-terminal L-glutamate → a [protein] with an N-terminal 5-oxo-L-proline + H2O  (cytosol)

Subsystem: 5-oxo-L-proline metabolism